Amino sugar and nucleotide sugar metabolism - Carboxydichorda subterranea
KEGG pathway csub00520
Organism: Carboxydichorda subterranea (Prokaryotes > Bacteria > other Bacillota > Carboxydichorda)
Projected from a reference pathway through KEGG orthologs, so not all of it need apply to this organism.
Only part of this genome's gene assignments is listed here.
Class: Metabolism > Glycan biosynthesis and metabolism

[Reactions]
* D-Glucosamine 6-phosphate <=> alpha-D-Glucosamine 1-phosphate. alpha-D-Glucosamine 1-phosphate <=> D-Glucosamine 6-phosphate (R02060, EC 5.4.2.10). Catalysed by phosphoglucosamine mutase: glmM (U7230_09780).
* D-Fructose 6-phosphate <=> D-Mannose 6-phosphate. D-Mannose 6-phosphate <=> D-Fructose 6-phosphate (R00772, EC 5.3.1.8). Catalysed by glucose/mannose-6-phosphate isomerase: U7230_03135.
* alpha-D-Galactose => alpha-D-Galactose 1-phosphate. ATP + alpha-D-Galactose <=> ADP + alpha-D-Galactose 1-phosphate (R01092, EC 2.7.1.6). Catalysed by galactokinase: galK (U7230_03850).
* UDP-N-acetyl-alpha-D-glucosamine <=> UDP-N-acetyl-D-mannosamine (R00420, EC 5.1.3.14). Catalysed by UDP-N-acetylglucosamine 2-epimerase (non-hydrolysing): wecB (U7230_12710).
* alpha-D-Glucose 6-phosphate <=> beta-D-Fructose 6-phosphate (R02740, EC 5.3.1.9). Catalysed by glucose/mannose-6-phosphate isomerase: U7230_03135.
* alpha-D-Glucose 6-phosphate <=> D-Fructose 6-phosphate (R13199, EC 5.3.1.9). Catalysed by glucose/mannose-6-phosphate isomerase: U7230_03135.

[Modules complete in this genome]
* UDP-Gal biosynthesis, Gal => UDP-Gal (M00554)
* GDP-Man biosynthesis, Fru-6P => GDP-Man (M01000)
